Glycine, serine, alanine, and threonine metabolism in Parabacteroides distasonis ERR2221129
Subsystem of AGORA2 Parabacteroides distasonis ERR2221129, a genome-scale metabolic model of Parabacteroides distasonis ERR2221129, version 2.01. It holds 20 reactions and 20 genes.
Reactions are grouped by the subsystem they have in other AGORA2 strains.

1. aspartate kinase, irreversible
   L-aspartate + ATP → 4-Phospho-L-aspartate + ADP  (cytoplasm)
   Genes: ERR2221129.contigs.RAST.CDS.1160 or ERR2221129.contigs.RAST.CDS.4423 or ERR2221129.contigs.RAST.CDS.3388

2. aspartate-semialdehyde dehydrogenase, EC 1.2.1.11
   L-Aspartate 4-semialdehyde + Nicotinamide adenine dinucleotide phosphate + hydrogenphosphate ⇌ 4-Phospho-L-aspartate + proton + Nicotinamide adenine dinucleotide phosphate - reduced  (cytoplasm)
   Genes: ERR2221129.contigs.RAST.CDS.1485

3. Choline sulfate sulfohydrolase, EC 3.1.6.6
   Choline sulfate + Water → Choline + proton + sulfate  (cytoplasm)
   Genes: ERR2221129.contigs.RAST.CDS.2035

4. glycerate dehydrogenase, EC 1.1.1.29
   proton + 3-hydroxypyruvate + Nicotinamide adenine dinucleotide - reduced ⇌ D-glycerate + Nicotinamide adenine dinucleotide  (cytoplasm)
   Genes: ERR2221129.contigs.RAST.CDS.909 or ERR2221129.contigs.RAST.CDS.1902

5. Glycerate dehydrogenase (NADP), EC 1.1.1.79, 1.1.1.81
   proton + 3-hydroxypyruvate + Nicotinamide adenine dinucleotide phosphate - reduced ⇌ D-glycerate + Nicotinamide adenine dinucleotide phosphate  (cytoplasm)
   Genes: ERR2221129.contigs.RAST.CDS.909 or ERR2221129.contigs.RAST.CDS.1902

6. homoserine dehydrogenase (NADH), EC 1.1.1.3
   L-homoserine + Nicotinamide adenine dinucleotide ⇌ L-Aspartate 4-semialdehyde + proton + Nicotinamide adenine dinucleotide - reduced  (cytoplasm)
   Genes: ERR2221129.contigs.RAST.CDS.3388

7. homoserine dehydrogenase (NADPH), EC 1.1.1.3
   L-homoserine + Nicotinamide adenine dinucleotide phosphate ⇌ L-Aspartate 4-semialdehyde + proton + Nicotinamide adenine dinucleotide phosphate - reduced  (cytoplasm)
   Genes: ERR2221129.contigs.RAST.CDS.3388

8. homoserine kinase, EC 2.7.1.39
   ATP + L-homoserine → ADP + proton + O-phosphonato-L-homoserine(2-)  (cytoplasm)

9. Threonine Synthase, EC 4.2.3.1
   Water + O-phosphonato-L-homoserine(2-) → hydrogenphosphate + L-threonine  (cytoplasm)
   Genes: ERR2221129.contigs.RAST.CDS.3386

10. Threonine aldolase
   L-threonine → Acetaldehyde + Glycine  (cytoplasm)
   Genes: ERR2221129.contigs.RAST.CDS.3558

11. glycine-cleavage complex, EC 1.4.4.2
   Glycine + proton + Lipoylprotein → S-Aminomethyldihydrolipoylprotein + Carbon dioxide  (cytoplasm)
   Genes: ERR2221129.contigs.RAST.CDS.991

12. glycine cleavage complex, EC 2.1.2.10
   S-Aminomethyldihydrolipoylprotein + 5,6,7,8-Tetrahydrofolate → Dihydrolipolprotein + 5,10-Methylenetetrahydrofolate + Ammonium  (cytoplasm)
   Genes: ERR2221129.contigs.RAST.CDS.3449 and ERR2221129.contigs.RAST.CDS.4212

13. glycine-cleavage complex, EC 1.8.1.4
   Dihydrolipolprotein + Nicotinamide adenine dinucleotide → proton + Lipoylprotein + Nicotinamide adenine dinucleotide - reduced  (cytoplasm)
   Genes: ERR2221129.contigs.RAST.CDS.4338 or (ERR2221129.contigs.RAST.CDS.4212 and ERR2221129.contigs.RAST.CDS.991) or (unknown gene and ERR2221129.contigs.RAST.CDS.4212 and unknown gene)

14. Glycine Hydroxymethyltransferase, Reversible, EC 2.1.2.1
   L-serine + 5,6,7,8-Tetrahydrofolate ⇌ Glycine + Water + 5,10-Methylenetetrahydrofolate  (cytoplasm)
   Genes: ERR2221129.contigs.RAST.CDS.1301

15. glycine C-acetyltransferase, EC 2.3.1.29
   Acetyl-CoA + Glycine ⇌ L-2-amino-3-oxobutanoic acid + Coenzyme A  (cytoplasm)
   Genes: ERR2221129.contigs.RAST.CDS.595

16. L-threonine dehydrogenase, EC 1.1.1.103
   Nicotinamide adenine dinucleotide + L-threonine → L-2-amino-3-oxobutanoic acid + proton + Nicotinamide adenine dinucleotide - reduced  (cytoplasm)
   Genes: ERR2221129.contigs.RAST.CDS.594

17. L-Threonine Deaminase, EC 4.3.1.19
   L-threonine → 2-Oxobutanoate + Ammonium  (cytoplasm)
   Genes: ERR2221129.contigs.RAST.CDS.708

18. 3-Phospho-D-glycerateNAD+ 2-oxidoreductase, EC 1.1.1.95
   3-Phospho-D-glycerate + Nicotinamide adenine dinucleotide ⇌ 3-phosphonatooxypyruvate(3-) + proton + Nicotinamide adenine dinucleotide - reduced  (cytoplasm)
   Genes: ERR2221129.contigs.RAST.CDS.3511

19. Phosphoserine Transaminase, EC 2.6.1.52
   3-phosphonatooxypyruvate(3-) + L-glutamate → 2-Oxoglutarate + O-Phospho-L-serine  (cytoplasm)
   Genes: ERR2221129.contigs.RAST.CDS.3510

20. Phosphoserine Phosphatase (L-Serine), EC 3.1.3.3
   Water + O-Phospho-L-serine → hydrogenphosphate + L-serine  (cytoplasm)
   Genes: ERR2221129.contigs.RAST.CDS.1357